One subsystem of EMBL GEMs Meiothermus timidus DSM 17022, a genome-scale metabolic model of Meiothermus timidus DSM 17022: 13 reactions and 11 genes.
The model file names no subsystems; reactions are grouped by the subsystem or pathway that their identifiers have in BiGG, VMH, KEGG or MetaCyc, so a group may be only a fragment of its pathway.

reaction | equation | compartment | EC | gene rule | PMID
Alkaline phosphatase  Dihydroneopterin | 2-Amino-4-hydroxy-6-(erythro-1,2,3-trihydroxypropyl)dihydropteridine triphosphate + 3 H2O => Dihydroneopterin + 2 H+ + 3 Phosphate | cytosol | 3.1.3.1 | WP_026234942.1 | -
Glycolaldehyde dehydrogenase | Glycolaldehyde + H2O + NAD+ => Glycolate + 2 H+ + NADH | cytosol | 1.2.1.21 | WP_018466750.1 | -
2-amino-4-hydroxy-6-hydroxymethyldihydropteridine diphosphokinase | ATP + 2 Amino 4 hydroxy 6 hydroxymethyl 7 8 dihydropteridine => AMP + H+ + 2 Amino 4 hydroxy 6 hydroxymethyl 7 8 dihydropteridine diphosphate | cytosol | - | WP_018466851.1 | -
Dihydropteroate synthase | 4-Aminobenzoate + 2 Amino 4 hydroxy 6 hydroxymethyl 7 8 dihydropteridine diphosphate => Dihydropteroate + Diphosphate | cytosol | 2.5.1.15 | WP_018466851.1 or WP_052606111.1 | -
Methylenetetrahydrofolate dehydrogenase (NADP) | 5,10-Methylenetetrahydrofolate + NADP+ <=> 5,10-Methenyltetrahydrofolate + NADPH | cytosol | 1.5.1.5 | WP_018466844.1 | -
Methenyltetrahydrofolate cyclohydrolase | H2O + 5,10-Methenyltetrahydrofolate <=> 10-Formyltetrahydrofolate + H+ | cytosol | 3.5.4.9 | WP_018466844.1 | -
Formyltetrahydrofolate deformylase | 10-Formyltetrahydrofolate + H2O => Formate + H+ + 5,6,7,8-Tetrahydrofolate | cytosol | 3.5.1.10 | WP_018467527.1 | -
Tetrahydrofolate aminomethyltransferase | H2O + 5,10-Methenyltetrahydrofolate => 5-Formyltetrahydrofolate + H+ | cytosol | 2.1.2.10 | WP_018466731.1 | -
Aminomethyltransferase | 5-Formyltetrahydrofolate + H+ => H2O + 5,10-Methenyltetrahydrofolate | cytosol | 2.1.2.10 | WP_018466318.1 | -
5 formethyltetrahydrofolate cyclo ligase | 5-Formyltetrahydrofolate + ATP => ADP + 5,10-Methenyltetrahydrofolate + Phosphate | cytosol | 6.3.3.2 | WP_018465475.1 | -
5 10 methylenetetrahydrofolatereductase  NADPH | 2 H+ + 5,10-Methylenetetrahydrofolate + NADPH => 5-Methyltetrahydrofolate + NADP+ | cytosol | 1.5.1.20 | WP_018467270.1 | -
Dihydrofolate reductase | 7,8-Dihydrofolate + NADP+ <=> NADPH + Folate | cytosol | - | WP_018467535.1 | -
Folate reductase | NADPH + Folate => 7,8-Dihydrofolate + NADP+ | cytosol | 1.5.1.3 | WP_018467535.1 | -

Genes: WP_026234942.1, WP_018467535.1, WP_018466851.1, WP_052606111.1, WP_018466318.1, WP_018465475.1, WP_018467527.1, WP_018466750.1, WP_018466844.1, WP_018467270.1, WP_018466731.1

Subsystem: Folate Metabolism